Organism: Duganella fentianensis. Proteins placed by automatic annotation (unreviewed entries).

Sub-pathway: L-kynurenine from L-tryptophan
Step 1 of 2: tryptophan 2,3-dioxygenase (EC 1.13.11.11). Genes: kynA (GTP23_09400, A0A845HZP2)
  L-tryptophan + O2 = N-formyl-L-kynurenine [RHEA:24536]

Pathway: L-tryptophan degradation via kynurenine pathway (amino-acid degradation) in Duganella fentianensis.
